Organism: Actinomadura kijaniata. Proteins placed by automatic annotation (unreviewed entries).

Sub-pathway: L-alanine and anthranilate from L-kynurenine
Step 1 of 1: kynureninase (EC 3.7.1.3). Genes: kynU (HNR61_008037, A0A7W3LY62)
  L-kynurenine + H2O = anthranilate + L-alanine + H(+) [RHEA:16813]
  3-hydroxy-L-kynurenine + H2O = 3-hydroxyanthranilate + L-alanine + H(+) [RHEA:25143]

Pathway: L-kynurenine degradation (amino-acid degradation) in Actinomadura kijaniata.
